Pathway: Peroxisome - Neisseria perflava
KEGG pathway npf04146
Organism: Neisseria perflava (Prokaryotes > Bacteria > Betaproteobacteria > Neisseria)
Derived from the reference map by orthology, which does not show that the pathway is active here.
Class: Cellular Processes > Transport and catabolism

## Genes
  LPB400_04860: AMP-binding protein [K01897; EC 6.2.1.3]
  LPB400_05225: fatty acid--CoA ligase [K01897; EC 6.2.1.3]
  LPB400_08850: NADP-dependent isocitrate dehydrogenase [K00031; EC 1.1.1.42]
  katA (LPB400_00135): catalase KatA [K03781; EC 1.11.1.6]
  LPB400_07925: superoxide dismutase [K04564; EC 1.15.1.1]
